A KEGG organism pathway
Organism: Alistipes indistinctus (Prokaryotes > Bacteria > Bacteroidota > Alistipes)
Genes are placed on KEGG's reference pathway by orthology. The organism may not use every step.

Reaction sequence 1 (genes listed for only part of it):
(1) D-Glyceraldehyde 3-phosphate + Pyruvate <=> 1-Deoxy-D-xylulose 5-phosphate. Pyruvate + D-Glyceraldehyde 3-phosphate <=> 1-Deoxy-D-xylulose 5-phosphate + CO2 (R05636, EC 2.2.1.7). Catalysed by 1-deoxy-D-xylulose-5-phosphate synthase: dxs_1 (AI2BBH_11760), dxs_2 (AI2BBH_20500).
(2) 1-Deoxy-D-xylulose 5-phosphate => 2-C-Methyl-D-erythritol 4-phosphate. 2-C-Methyl-D-erythritol 4-phosphate + NADP+ <=> 1-Deoxy-D-xylulose 5-phosphate + NADPH + H+ (R05688, EC 1.1.1.267). Catalysed by 1-deoxy-D-xylulose-5-phosphate reductoisomerase: dxr (AI2BBH_10840).
(3) 2-C-Methyl-D-erythritol 4-phosphate => 4-(Cytidine 5'-diphospho)-2-C-methyl-D-erythritol. Reaction R05633. No gene is listed for this step.
(4) 4-(Cytidine 5'-diphospho)-2-C-methyl-D-erythritol => 2-Phospho-4-(cytidine 5'-diphospho)-2-C-methyl-D-erythritol. 4-(Cytidine 5'-diphospho)-2-C-methyl-D-erythritol + ATP <=> 2-Phospho-4-(cytidine 5'-diphospho)-2-C-methyl-D-erythritol + ADP (R05634, EC 2.7.1.148). Catalysed by 4-diphosphocytidyl-2-C-methyl-D-erythritol kinase: ispE (AI2BBH_20070).
(5) 2-Phospho-4-(cytidine 5'-diphospho)-2-C-methyl-D-erythritol => 2-C-Methyl-D-erythritol 2,4-cyclodiphosphate. 2-Phospho-4-(cytidine 5'-diphospho)-2-C-methyl-D-erythritol <=> 2-C-Methyl-D-erythritol 2,4-cyclodiphosphate + CMP (R05637, EC 4.6.1.12). Catalysed by 2-C-methyl-D-erythritol 2,4-cyclodiphosphate synthase: ispF (AI2BBH_00860).
(6) 2-C-Methyl-D-erythritol 2,4-cyclodiphosphate => 1-Hydroxy-2-methyl-2-butenyl 4-diphosphate. 2-C-Methyl-D-erythritol 2,4-cyclodiphosphate + 2 Reduced ferredoxin <=> 1-Hydroxy-2-methyl-2-butenyl 4-diphosphate + H2O + 2 Oxidized ferredoxin (R08689, EC 1.17.7.1). Catalysed by (E)-4-hydroxy-3-methylbut-2-enyl-diphosphate synthase: AI2BBH_06250. Alternatively: 1-Hydroxy-2-methyl-2-butenyl 4-diphosphate + H2O + Oxidized flavodoxin <=> 2-C-Methyl-D-erythritol 2,4-cyclodiphosphate + Reduced flavodoxin (R10859, EC 1.17.7.3). Catalysed by (E)-4-hydroxy-3-methylbut-2-enyl-diphosphate synthase: AI2BBH_06250.
(7) 1-Hydroxy-2-methyl-2-butenyl 4-diphosphate => Isopentenyl diphosphate. 1-Hydroxy-2-methyl-2-butenyl 4-diphosphate + 2 Reduced ferredoxin + 2 H+ <=> Isopentenyl diphosphate + 2 Oxidized ferredoxin + H2O (R05884, EC 1.17.7.4). Catalysed by 4-hydroxy-3-methylbut-2-en-1-yl diphosphate reductase: ispH (AI2BBH_11890).
(8) Isopentenyl diphosphate <=> Dimethylallyl diphosphate. Reaction R01123. No gene is listed for this step.

Reaction sequence 2:
(1) Dimethylallyl diphosphate + Isopentenyl diphosphate => Geranyl diphosphate. Dimethylallyl diphosphate + Isopentenyl diphosphate <=> Diphosphate + Geranyl diphosphate (R01658, EC 2.5.1.1). Catalysed by geranylgeranyl diphosphate synthase, type II: AI2BBH_18370.
(2) Geranyl diphosphate + Isopentenyl diphosphate => trans,trans-Farnesyl diphosphate. Geranyl diphosphate + Isopentenyl diphosphate <=> Diphosphate + trans,trans-Farnesyl diphosphate (R02003, EC 2.5.1.10). Catalysed by geranylgeranyl diphosphate synthase, type II: AI2BBH_18370.
(3) trans,trans-Farnesyl diphosphate + Isopentenyl diphosphate => Geranylgeranyl diphosphate. trans,trans-Farnesyl diphosphate + Isopentenyl diphosphate <=> Diphosphate + Geranylgeranyl diphosphate (R02061, EC 2.5.1.29). Catalysed by geranylgeranyl diphosphate synthase, type II: AI2BBH_18370.

Further reactions:
trans-Anhydromevalonate 5-phosphate => Isopentenyl phosphate. trans-Anhydromevalonate 5-phosphate <=> Isopentenyl phosphate + CO2 (R12895, EC 4.1.1.126). Catalysed by flavin prenyltransferase: ubiX (AI2BBH_09270).
1-Hydroxy-2-methyl-2-butenyl 4-diphosphate => Dimethylallyl diphosphate. Dimethylallyl diphosphate + 2 Oxidized ferredoxin + H2O <=> 1-Hydroxy-2-methyl-2-butenyl 4-diphosphate + 2 Reduced ferredoxin + 2 H+ (R08210, EC 1.17.7.4). Catalysed by 4-hydroxy-3-methylbut-2-en-1-yl diphosphate reductase: ispH.
trans,trans-Farnesyl diphosphate => di-trans,poly-cis-Undecaprenyl diphosphate. trans,trans-Farnesyl diphosphate + 8 Isopentenyl diphosphate <=> di-trans,poly-cis-Undecaprenyl diphosphate + 8 Diphosphate (R06447, EC 2.5.1.31). Catalysed by undecaprenyl diphosphate synthase: uppS (AI2BBH_19540).
trans,trans-Farnesyl diphosphate => all-trans-Octaprenyl diphosphate. trans,trans-Farnesyl diphosphate + 5 Isopentenyl diphosphate <=> all-trans-Octaprenyl diphosphate + 5 Diphosphate (R09248, EC 2.5.1.90). Catalysed by octaprenyl-diphosphate synthase: AI2BBH_14780.

Compounds on the reference map, across all species:
Pyruvate; Acetyl-CoA; D-Glyceraldehyde 3-phosphate; Isopentenyl diphosphate; Dimethylallyl diphosphate; Acetoacetyl-CoA; Geranyl diphosphate; Geranylgeranyl diphosphate; (S)-3-Hydroxy-3-methylglutaryl-CoA; (R)-Mevalonate; trans,trans-Farnesyl diphosphate; (R)-5-Phosphomevalonate; (2E,6E)-Farnesol; (R)-5-Diphosphomevalonate; all-trans-Hexaprenyl diphosphate; cis-1,4-Polyisoprene; 2-trans,6-trans-Farnesal; all-trans-Nonaprenyl diphosphate; all-trans-Octaprenyl diphosphate; all-trans-Heptaprenyl diphosphate; Protein C-terminal S-farnesyl-L-cysteine; di-trans,poly-cis-Undecaprenyl diphosphate; Protein C-terminal S-farnesyl-L-cysteine methyl ester; Phytyl diphosphate; ditrans,polycis-Polyprenyl diphosphate; Polyprenol; 2-C-Methyl-D-erythritol 4-phosphate; 4-(Cytidine 5'-diphospho)-2-C-methyl-D-erythritol; 2-Phospho-4-(cytidine 5'-diphospho)-2-C-methyl-D-erythritol; 1-Deoxy-D-xylulose 5-phosphate; 2-C-Methyl-D-erythritol 2,4-cyclodiphosphate; 1-Hydroxy-2-methyl-2-butenyl 4-diphosphate; Isoprene; 2-cis,6-trans-Farnesyl diphosphate; all-trans-Decaprenyl diphosphate; trans,octacis-Decaprenyl diphosphate; Farnesylcysteine; 2-cis,6-cis-Farnesyl diphosphate; tritrans,heptacis-Undecaprenyl diphosphate; trans,polycis-Polyprenyl diphosphate; S-Farnesyl protein; trans,trans-Farnesyl phosphate; Isopentenyl phosphate; (R)-Mevalonate 3-phosphate; (R)-Mevalonate 3,5-bisphosphate; trans-Anhydromevalonate 5-phosphate

Name of this pathway: Terpenoid backbone biosynthesis - Alistipes indistinctus
KEGG pathway ait00900
Class: Metabolism > Metabolism of terpenoids and polyketides

Terpenoids, also known as isoprenoids, are a large class of natural products consisting of isoprene (C5) units. There are two biosynthetic pathways, the mevalonate pathway and the non-mevalonate pathway or the MEP/DOXP pathway, for the terpenoid building blocks: isopentenyl diphosphate (IPP) and dimethylallyl diphosphate (DMAPP). The action of prenyltransferases then generates higher-order building blocks: geranyl diphosphate (GPP), farsenyl diphosphate (FPP), and geranylgeranyl diphosphate (GGPP), which are the precursors of monoterpenoids (C10), sesquiterpenoids (C15), and diterpenoids (C20), respectively. Condensation of these building blocks gives rise to the precursors of sterols (C30) and carotenoids (C40). The MEP/DOXP pathway is absent in higher animals and fungi, but in green plants the MEP/DOXP and mevalonate pathways co-exist in separate cellular compartments. The MEP/DOXP pathway, operating in the plastids, is responsible for the formation of essential oil monoterpenes and linalyl acetate, some sesquiterpenes, diterpenes, and carotenoids and phytol. The mevalonate pathway, operating in the cytosol, gives rise to triterpenes, sterols, and most sesquiterpenes.

Related pathways:
Glycolysis / Gluconeogenesis; Ubiquinone and other terpenoid-quinone biosynthesis; Cysteine and methionine metabolism
